Organism: Salipiger abyssi. Proteins placed by automatic annotation (unreviewed entries).

Member: pyrroloquinoline-quinone synthase (EC 1.3.3.11). Genes: pqqC (Ga0080574_TMP308, A0A1P8UML5)
  6-(2-amino-2-carboxyethyl)-7,8-dioxo-1,2,3,4,7,8-hexahydroquinoline-2,4-dicarboxylate + 3 O2 = pyrroloquinoline quinone + 2 H2O2 + 2 H2O + H(+) [RHEA:10692]
Member: PqqA peptide cyclase (EC 1.21.98.4). Genes: pqqE (Ga0080574_TMP306, A0A1P8UMP0)
  [PQQ precursor protein] + S-adenosyl-L-methionine = E-Y cross-linked-[PQQ precursor protein] + 5'-deoxyadenosine + L-methionine + H(+) [RHEA:56836]
Other members. Genes: Ga0080574_TMP307 (A0A1P8UML0), pqqB (Ga0080574_TMP309, A0A1P8UMP3)

Pathway: pyrroloquinoline quinone biosynthesis (cofactor biosynthesis) in Salipiger abyssi.
